Lipoprotein biosynthesis (diacylglyceryl transfer) in Halocynthiibacter styelae

Class: Protein modification. Proteins placed by automatic annotation (unreviewed entries).

Member: phosphatidylglycerol--prolipoprotein diacylglyceryl transferase (EC 2.5.1.145). Genes: lgt (H1D41_07885, A0A8J7LPZ9)
  L-cysteinyl-[prolipoprotein] + a 1,2-diacyl-sn-glycero-3-phospho-(1'-sn-glycerol) = an S-1,2-diacyl-sn-glyceryl-L-cysteinyl-[prolipoprotein] + sn-glycerol 1-phosphate + H(+) [RHEA:56712]
